A KEGG organism pathway
Organism: Methylovulum psychrotolerans (Prokaryotes > Bacteria > other Gammaproteobacteria > Methylovulum)
Genes are placed on KEGG's reference pathway by orthology. The organism may not use every step.

Reactions:
- Succinate semialdehyde => Succinate. Succinate semialdehyde + NAD+ + H2O <=> Succinate + NADH + H+ (R00713, EC 1.2.1.16). Catalysed by succinate-semialdehyde dehydrogenase / glutarate-semialdehyde dehydrogenase: CEK71_11450.
- Succinate semialdehyde => Succinate. Succinate semialdehyde + NADP+ + H2O <=> Succinate + NADPH + H+ (R00714, EC 1.2.1.16, 1.2.1.79). Catalysed by succinate-semialdehyde dehydrogenase / glutarate-semialdehyde dehydrogenase: CEK71_11450.
- Succinate <=> Fumarate. Quinone + Succinate <=> Hydroquinone + Fumarate (R02164, EC 1.3.5.1). Catalysed by succinate dehydrogenase flavoprotein subunit: CEK71_07580; succinate dehydrogenase iron-sulfur subunit: CEK71_07570; succinate dehydrogenase cytochrome b subunit: sdhC (CEK71_07590); succinate dehydrogenase membrane anchor subunit: sdhD (CEK71_07585).
- Pyruvate => (S)-2-Acetolactate. (S)-2-Acetolactate + CO2 <=> 2 Pyruvate (R00226, EC 2.2.1.6). Catalysed by acetolactate synthase I/II/III large subunit: ilvB (CEK71_09305); acetolactate synthase I/III small subunit: CEK71_09310.
- Pyruvate => Acetyl-CoA. 2 Reduced ferredoxin + Acetyl-CoA + CO2 + 2 H+ <=> 2 Oxidized ferredoxin + Pyruvate + CoA (R01196, EC 1.2.7.1). Catalysed by pyruvate-ferredoxin/flavodoxin oxidoreductase: nifJ (CEK71_06405).
- Glutaconyl-1-CoA => Crotonoyl-CoA. Glutaconyl-1-CoA <=> Crotonoyl-CoA + CO2 (R03028, EC 1.3.8.6, 7.2.4.5). Catalysed by carboxybiotin decarboxylase: CEK71_09570.

Compounds on the reference map, across all species:
Pyruvate; Acetyl-CoA; L-Glutamate; 2-Oxoglutarate; Succinate; Succinyl-CoA; Fumarate; Methanol; Butanoyl-CoA; Acetoacetate; Acetone; Succinate semialdehyde; Butanoic acid; Acetoacetyl-CoA; 4-Aminobutanoate; (S)-3-Hydroxy-3-methylglutaryl-CoA; (R)-Malate; Diacetyl; (R)-Acetoin; Crotonoyl-CoA; 4-Hydroxybutanoic acid; (R)-3-Hydroxybutanoate; (S)-3-Hydroxybutanoyl-CoA; Maleic acid; Butanal; (S)-Acetoin; Propan-2-ol; Vinylacetyl-CoA; Glutaconyl-1-CoA; Butanoylphosphate; 2-Hydroxyglutarate; (R,R)-Butane-2,3-diol; (S,S)-Butane-2,3-diol; 2-Hydroxyglutaryl-CoA; (R)-3-Hydroxybutanoyl-CoA; (R)-3-((R)-3-Hydroxybutanoyloxy)butanoate; (S)-2-Acetolactate; 1-Butanol; Poly-beta-hydroxybutyrate; 3-Butynoate; 3-Butyn-1-al; 3-Butyn-1-ol; 4-Hydroxybutyryl-CoA; Methyl acetate; meso-2,3-Butanediol; Propane; Butane

This pathway is Butanoate metabolism - Methylovulum psychrotolerans.
KEGG pathway mpsy00650
Class: Metabolism > Carbohydrate metabolism

Related pathways:
- Glycolysis / Gluconeogenesis; Citrate cycle (TCA cycle); Alanine, aspartate and glutamate metabolism; Arginine and proline metabolism; Pyruvate metabolism; Vitamin B6 metabolism
